D-glycero-D-manno-heptose 7-phosphate biosynthesis in Hymenobacter elongatus

Class: Carbohydrate biosynthesis. Proteins placed by automatic annotation (unreviewed entries).

Sub-pathway: D-glycero-alpha-D-manno-heptose 7-phosphate and D-glycero-beta-D-manno-heptose 7-phosphate from sedoheptulose 7-phosphate
Step 1 of 1: D-sedoheptulose-7-phosphate isomerase (EC 5.3.1.28). Genes: lpcA (E5J99_14480, A0A4Z0PI09)
  2 D-sedoheptulose 7-phosphate = D-glycero-alpha-D-manno-heptose 7-phosphate + D-glycero-beta-D-manno-heptose 7-phosphate [RHEA:27489]
